MapMan bin: Cellular respiration > glycolysis > cytosolic glycolysis > glyceraldehyde 3-phosphate dehydrogenase activities > NADP-dependent glyceraldehyde 3-phosphate dehydrogenase
Species: Helianthus annuus
Database: MapMan bin assignment (PLAZA 5.0)
Identifier: 2.1.1.4.2
Parent bin: Cellular respiration > glycolysis > cytosolic glycolysis > glyceraldehyde 3-phosphate dehydrogenase activities

Genes assigned to this bin (2):
- HanXRQChr03g0084911
- HanXRQChr03g0064801
